Menaquinone biosynthesis in Parvibacter caecicola

Class: Quinol/quinone metabolism. Proteins placed by automatic annotation (unreviewed entries).

Sub-pathway: menaquinol from 1,4-dihydroxy-2-naphthoate
Step 2 of 2: demethylmenaquinone methyltransferase (EC 2.1.1.163). Genes: menG (E5982_05995, A0A4T9T834)
  a 2-demethylmenaquinol + S-adenosyl-L-methionine = a menaquinol + S-adenosyl-L-homocysteine + H(+) [RHEA:42640]

Not placed at a step:
Member: 2-succinyl-5-enolpyruvyl-6-hydroxy-3-cyclohexene-1-carboxylic-acid synthase (EC 2.2.1.9). Genes: menD (E5982_07950, A0A4T9TD24)
  isochorismate + 2-oxoglutarate + H(+) = 5-enolpyruvoyl-6-hydroxy-2-succinyl-cyclohex-3-ene-1-carboxylate + CO2 [RHEA:25593]
Member: 1,4-dihydroxy-2-naphthoyl-CoA synthase (EC 4.1.3.36). Genes: menB (E5982_07975, A0A4T9TH00)
  2-succinylbenzoyl-CoA + H(+) = 1,4-dihydroxy-2-naphthoyl-CoA + H2O [RHEA:26562]
Other members. Genes: E5982_00585 (A0A3N0ADC8), E5982_07980 (A0A4T9TA95)
